Glyoxylate cycle in Chryseobacterium piscium

Class: Carbohydrate metabolism. Proteins placed by automatic annotation (unreviewed entries).

Sub-pathway: (S)-malate from isocitrate
Step 2 of 2: malate synthase (EC 2.3.3.9). Genes: DRF62_08435 (A0A3D9BMS9)
  glyoxylate + acetyl-CoA + H2O = (S)-malate + CoA + H(+) [RHEA:18181]
